One subsystem of EMBL GEMs Gilvimarinus chinensis DSM 19667, a genome-scale metabolic model of Gilvimarinus chinensis DSM 19667: 22 reactions and 10 genes.
The model file names no subsystems; reactions are grouped by the subsystem or pathway that their identifiers have in BiGG, VMH, KEGG or MetaCyc, so a group may be only a fragment of its pathway.

reaction | equation | compartment | EC | gene rule | PMID
Ketogluconate transport via diffusion  extracellular to periplasm | 2-Dehydro-D-gluconate [extracellular space] <-> 2-Dehydro-D-gluconate [periplasm] | several | - | - | -
3,4DHBZt2 | 3,4-Dihydroxybenzoate [extracellular space] <-> 3,4-Dihydroxybenzoate [periplasm] | several | - | - | -
3-methylbutanoic acid transport via diffusion (extracellular to periplasm) | 3-Methylbutanoic acid [extracellular space] <-> 3-Methylbutanoic acid [periplasm] | several | - | WP_020208045.1 or WP_083915286.1 | -
Arsenate transporter (extracellular to periplasm) | Arsenate [extracellular space] <-> Arsenate [periplasm] | several | - | WP_020208045.1 or WP_083915286.1 | -
CHOLS LPAREN ex RPAREN | Choline sulfate [extracellular space] <-> Choline sulfate [periplasm] | several | - | WP_020210491.1 | -
Fatty acid (dodecanoate) transport via facilitated irreversible diffusion (extracellular to periplasm) | Dodecanoate (n-C12:0) [extracellular space] -> Dodecanoate (n-C12:0) [periplasm] | several | - | WP_020207649.1 | -
Fe-enterobactin transport via ton system (extracellular) | Fe-enterobactin [extracellular space] + H+ [periplasm] -> H+ [cytosol] + Fe-enterobactin [periplasm] | several | - | - | -
Guanine transport via diffusion (extracellular to periplasm) | Guanine [extracellular space] <-> Guanine [periplasm] | several | - | WP_020208045.1 or WP_083915286.1 | -
Hexadecanoate transport via facilitated irreversible diffusion (extracellular to periplasm) | Hexadecanoate (n-C16:0) [extracellular space] -> Hexadecanoate (n-C16:0) [periplasm] | several | - | WP_020207649.1 | -
Hexadecenoate transport via facilitated irreversible diffusion (extracellular to periplasm) | Hexadecenoate (n-C16:1) [extracellular space] -> Hexadecenoate (n-C16:1) [periplasm] | several | - | WP_020207649.1 | -
4-hydroxyphenylacetate transport via diffusion (extracellular to periplasm) | 4-Hydroxyphenylacetate [extracellular space] <-> 4-Hydroxyphenylacetate [periplasm] | several | - | WP_020207872.1 or WP_020209145.1 | -
KDO(2)-lipid IV A transport via vector (periplasm to extracellular) | KDO(2)-lipid IV(A) [periplasm] -> KDO(2)-lipid IV(A) [extracellular space] | several | - | - | -
Octadecanoate transport via facilitated irreversible diffusion (extracellular to periplasm) | Octadecanoate (n-C18:0) [extracellular space] -> Octadecanoate (n-C18:0) [periplasm] | several | - | WP_020207649.1 | -
Octadecenoate (n-C18:1) transport via facilitated irreversible diffusion (extracellular to periplasm) | Octadecenoate (n-C18:1) [extracellular space] -> Octadecenoate (n-C18:1) [periplasm] | several | - | WP_020207649.1 | -
Oxalate:Formate antiporter (extracellular to periplasm) | Oxalate [extracellular space] <-> Oxalate [periplasm] | several | - | WP_020208045.1 or WP_083915286.1 | -
Toluene  outer membrane porin transport | Toluene [extracellular space] <-> Toluene [periplasm] | several | - | WP_020208045.1 or WP_083915286.1 | -
Tetradecanoate transport via facilitated irreversible diffusion (extracellular to periplasm) | Tetradecanoate (n-C14:0) [extracellular space] -> Tetradecanoate (n-C14:0) [periplasm] | several | - | WP_020207649.1 | -
Tetradecenoate transport via facilitated irreversible diffusion (extracellular to periplasm) | Tetradecenoate (n-C14:1) [extracellular space] -> Tetradecenoate (n-C14:1) [periplasm] | several | - | WP_020207649.1 | -
Novobiocin transport via diffusion (extracellular to periplasm) | Novobiocin [extracellular space] <-> Novobiocin [periplasm] | several | - | none (spontaneous) | -
Novobiocin transport via TolC system | H+ [periplasm] + Novobiocin [periplasm] -> H+ [cytosol] + Novobiocin [extracellular space] | several | - | (WP_020207852.1 and WP_020208170.1 and WP_020208171.1) or (WP_020207852.1 and WP_020208170.1 and WP_020210300.1) | -
Rifampin transport via diffusion (extracellular to periplasm) | Rifampin [extracellular space] <-> Rifampin [periplasm] | several | - | none (spontaneous) | -
Rifampin transport via TolC system | H+ [periplasm] + Rifampin [periplasm] -> H+ [cytosol] + Rifampin [extracellular space] | several | - | (WP_020207852.1 and WP_020208170.1 and WP_020208171.1) or (WP_020207852.1 and WP_020208170.1 and WP_020210300.1) | -

Genes: WP_020208045.1, WP_083915286.1, WP_020210491.1, WP_020207649.1, WP_020207872.1, WP_020209145.1, WP_020207852.1, WP_020208170.1, WP_020208171.1, WP_020210300.1

Subsystem: Transport, Outer Membrane